Pathway: Thiamine metabolism - Borrelia puertoricensis
KEGG pathway bpur00730
Organism: Borrelia puertoricensis (Prokaryotes > Bacteria > Spirochaetota > Borrelia)
Projected from a reference pathway through KEGG orthologs, so not all of it need apply to this organism.
Class: Metabolism > Metabolism of cofactors and vitamins

## Reactions
  Thiamin monophosphate => Thiamine. Thiamin monophosphate + H2O <=> Thiamine + Orthophosphate (R02135, EC 3.1.3.100). Catalysed by ribosome biogenesis GTPase / thiamine phosphate phosphatase: rsgA (bpuSUM_000099).
  Thiamin diphosphate => Thiamin monophosphate. Thiamin diphosphate + H2O <=> Thiamin monophosphate + Orthophosphate (R00615, EC 3.6.1.-). Catalysed by ribosome biogenesis GTPase / thiamine phosphate phosphatase: rsgA.
  Thiamin diphosphate => Thiamin triphosphate. Thiamin diphosphate + ADP <=> Thiamin triphosphate + AMP (R11319, EC 2.7.4.3). Catalysed by adenylate kinase: bpuSUM_000409.
